EMBL GEMs Neomegalonema perideroedes DSM 15528: Histidine metabolism
Organism: Neomegalonema perideroedes DSM 15528
15 reactions and 16 genes.
The model file names no subsystems; reactions are grouped by the subsystem or pathway that their identifiers have in BiGG, VMH, KEGG or MetaCyc, so a group may be only a fragment of its pathway.

1. Phosphoribosylpyrophosphate synthetase, EC 2.7.6.1
   ATP + Alpha-D-Ribose 5-phosphate ⇌ AMP + H+ + 5-Phospho-alpha-D-ribose 1-diphosphate  (cytosol)
   Genes: WP_018631883.1

2. ATP phosphoribosyltransferase, EC 2.4.2.17
   ATP + 5-Phospho-alpha-D-ribose 1-diphosphate → Diphosphate + 1-(5-Phosphoribosyl)-ATP  (cytosol)
   Genes: WP_083922878.1

3. Phosphoribosyl-ATP pyrophosphatase, EC 3.6.1.31
   H2O + 1-(5-Phosphoribosyl)-ATP → H+ + Diphosphate + 1-(5-Phosphoribosyl)-AMP  (cytosol)
   Genes: WP_018631630.1 or WP_018632155.1

4. Phosphoribosyl-AMP cyclohydrolase, EC 3.5.4.19
   H2O + 1-(5-Phosphoribosyl)-AMP → 1-(5-Phosphoribosyl)-5-[(5-phosphoribosylamino)methylideneamino]imidazole-4-carboxamide  (cytosol)
   Genes: WP_018631630.1

5. 1-(5-phosphoribosyl)-5-[(5-phosphoribosylamino)methylideneamino)imidazole-4-carboxamide isomerase, EC 5.3.1.16
   1-(5-Phosphoribosyl)-5-[(5-phosphoribosylamino)methylideneamino]imidazole-4-carboxamide ⇌ 5-[(5-phospho-1-deoxyribulos-1-ylamino)methylideneamino]-1-(5-phosphoribosyl)imidazole-4-carboxamide  (cytosol)
   Genes: WP_026310342.1

6. Imidazole-glycerol-3-phosphate synthase, EC 4.1.3.-
   L-Glutamine + 5-[(5-phospho-1-deoxyribulos-1-ylamino)methylideneamino]-1-(5-phosphoribosyl)imidazole-4-carboxamide → 5-Amino-1-(5-Phospho-D-ribosyl)imidazole-4-carboxamide + D-erythro-1-(Imidazol-4-yl)glycerol 3-phosphate + L-Glutamate + H+  (cytosol)
   Genes: WP_018633237.1 or (WP_018633237.1 and WP_018633240.1)

7. Imidazoleglycerol-phosphate dehydratase, EC 4.2.1.19
   D-erythro-1-(Imidazol-4-yl)glycerol 3-phosphate → H2O + 3-(Imidazol-4-yl)-2-oxopropyl phosphate  (cytosol)
   Genes: WP_026310124.1

8. Histidinol-phosphate transaminase, EC 2.6.1.9
   L-Glutamate + 3-(Imidazol-4-yl)-2-oxopropyl phosphate → 2-Oxoglutarate + L-Histidinol phosphate  (cytosol)
   Genes: WP_018631689.1

9. Histidinol-phosphatase, EC 3.1.3.15
   H2O + L-Histidinol phosphate → L-Histidinol + Phosphate  (cytosol)
   Genes: WP_018632399.1

10. Histidinol dehydrogenase, EC 1.1.1.23
   H2O + L-Histidinol + 2 Nicotinamide adenine dinucleotide → 3 H+ + L-Histidine + 2 Nicotinamide adenine dinucleotide - reduced  (cytosol)
   Genes: WP_026310173.1

11. Histidase r, EC 4.3.1.3
   L-Histidine → Ammonium + Urocanate  (cytosol)
   Genes: WP_018633328.1

12. Urocanase, EC 4.2.1.49
   H2O + Urocanate → 4-Imidazolone-5-propanoate  (cytosol)
   Genes: WP_018633326.1

13. Imidazolonepropionase, EC 3.5.2.7
   H2O + 4-Imidazolone-5-propanoate → H+ + N-Formimidoyl-L-glutamate  (cytosol)
   Genes: WP_018633329.1

14. FORGLUIH, EC 3.5.3.13
   2 H+ + H2O + N-Formimidoyl-L-glutamate → Ammonia + N-Formyl-L-glutamate  (cytosol)
   Genes: WP_018633330.1

15. N-Formyl-L-glutamate amidohydrolase, EC 3.5.1.68
   H2O + N-Formyl-L-glutamate → Formate + L-Glutamate + 2 H+  (cytosol)
   Genes: WP_018633327.1